Organism: Mycobacterium dioxanotrophicus. Proteins placed by automatic annotation (unreviewed entries).

Sub-pathway: 4-amino-2-methyl-5-diphosphomethylpyrimidine from 5-amino-1-(5-phospho-D-ribosyl)imidazole
Step 2 of 3: hydroxymethylpyrimidine kinase (EC 2.7.1.49); phosphooxymethylpyrimidine kinase (EC 2.7.4.7). Genes: BTO20_31885 (A0A1Y0CBA7)
  4-amino-5-hydroxymethyl-2-methylpyrimidine + ATP = 4-amino-2-methyl-5-(phosphooxymethyl)pyrimidine + ADP + H(+) [RHEA:23096]
  4-amino-2-methyl-5-(phosphooxymethyl)pyrimidine + ATP = 4-amino-2-methyl-5-(diphosphooxymethyl)pyrimidine + ADP [RHEA:19893]

Sub-pathway: thiamine phosphate from 4-amino-2-methyl-5-diphosphomethylpyrimidine and 4-methyl-5-(2-phosphoethyl)-thiazole
Step 1 of 1: thiamine phosphate synthase (EC 2.5.1.3). Genes: thiE (BTO20_32035, A0A1Y0CC21)
  2-(2-carboxy-4-methylthiazol-5-yl)ethyl phosphate + 4-amino-2-methyl-5-(diphosphooxymethyl)pyrimidine + 2 H(+) = thiamine phosphate + CO2 + diphosphate [RHEA:47848]
  4-methyl-5-(2-phosphooxyethyl)-thiazole + 4-amino-2-methyl-5-(diphosphooxymethyl)pyrimidine + H(+) = thiamine phosphate + diphosphate [RHEA:22328]
  2-[(2R,5Z)-2-carboxy-4-methylthiazol-5(2H)-ylidene]ethyl phosphate + 4-amino-2-methyl-5-(diphosphooxymethyl)pyrimidine + 2 H(+) = thiamine phosphate + CO2 + diphosphate [RHEA:47844]

Sub-pathway: thiamine diphosphate from thiamine phosphate
Step 1 of 1: thiamine-phosphate kinase (EC 2.7.4.16). Genes: thiL (BTO20_23355, A0A1Y0C7S4)
  thiamine phosphate + ATP = thiamine diphosphate + ADP [RHEA:15913]

Not placed at a step:
Member: pyridoxal kinase (EC 2.7.1.35). Genes: BTO20_17295 (A0A1Y0C4E7)
  pyridoxal + ATP = pyridoxal 5'-phosphate + ADP + H(+) [RHEA:10224]
Member: glycine oxidase (EC 1.4.3.19). Genes: BTO20_32030 (A0A1Y0CC93)
  glycine + O2 + H2O = glyoxylate + H2O2 + NH4(+) [RHEA:11532]
Member: phosphomethylpyrimidine synthase (EC 4.1.99.17). Genes: thiC (BTO20_31880, A0A1Y0CBC6)
  5-amino-1-(5-phospho-beta-D-ribosyl)imidazole + S-adenosyl-L-methionine = 4-amino-2-methyl-5-(phosphooxymethyl)pyrimidine + CO + 5'-deoxyadenosine + formate + L-methionine + 3 H(+) [RHEA:24840]
Member: thiazole synthase (EC 2.8.1.10). Genes: thiG (BTO20_32020, A0A1Y0CBE7)
  [ThiS sulfur-carrier protein]-C-terminal-Gly-aminoethanethioate + 2-iminoacetate + 1-deoxy-D-xylulose 5-phosphate = [ThiS sulfur-carrier protein]-C-terminal Gly-Gly + 2-[(2R,5Z)-2-carboxy-4-methylthiazol-5(2H)-ylidene]ethyl phosphate + 2 H2O + H(+) [RHEA:26297]
Member: aminopyrimidine aminohydrolase (EC 3.5.99.2). Genes: BTO20_16440 (A0A1Y0CEG9), BTO20_12775 (A0A1Y0CEM4)
  4-amino-5-aminomethyl-2-methylpyrimidine + H2O = 4-amino-5-hydroxymethyl-2-methylpyrimidine + NH4(+) [RHEA:31799]
  thiamine + H2O = 5-(2-hydroxyethyl)-4-methylthiazole + 4-amino-5-hydroxymethyl-2-methylpyrimidine + H(+) [RHEA:17509]

Pathway: thiamine diphosphate biosynthesis (cofactor biosynthesis) in Mycobacterium dioxanotrophicus.
